Organism: Streptomyces hainanensis. Proteins placed by automatic annotation (unreviewed entries).

Sub-pathway: L-glutamate 5-semialdehyde from L-glutamate
Step 1 of 2: glutamate 5-kinase (EC 2.7.2.11). Genes: proB (E1283_00540, A0A4R4TYG5)
  L-glutamate + ATP = L-glutamyl 5-phosphate + ADP [RHEA:14877]
Step 2 of 2: glutamate-5-semialdehyde dehydrogenase (EC 1.2.1.41). Genes: proA (E1283_00530, A0A4R4TQB7)
  L-glutamate 5-semialdehyde + phosphate + NADP(+) = L-glutamyl 5-phosphate + NADPH + H(+) [RHEA:19541]

Sub-pathway: L-proline from L-glutamate 5-semialdehyde
Step 1 of 1: pyrroline-5-carboxylate reductase (EC 1.5.1.2). Genes: proC (E1283_36015, A0A4R4SBN2)
  L-proline + NAD(+) = (S)-1-pyrroline-5-carboxylate + NADH + 2 H(+) [RHEA:14105]
  L-proline + NADP(+) = (S)-1-pyrroline-5-carboxylate + NADPH + 2 H(+) [RHEA:14109]

Not placed at a step:
Other members. Genes: rocD (E1283_23000, A0A4R4T4Q5)

Pathway: L-proline biosynthesis (amino-acid biosynthesis) in Streptomyces hainanensis.
